Regulon: Aradu.3G2QU targets
Species: Arachis duranensis
Database: PlantRegMap
Method: promoter motif matches that lie in conserved elements or pass the FunTFBS conservation filter

Targets with a functional binding site (FunTFBS) (7):
Aradu.7NY4Q, Aradu.A2SS4, Aradu.E8TZV, Aradu.JV242, Aradu.K0XH2, Aradu.L8GQF, Aradu.X1NLK

Targets with a motif in a conserved element (40):
Aradu.15CZ1, Aradu.2597P, Aradu.38L7X, Aradu.3N6EN, Aradu.456GX, Aradu.4A66N, Aradu.62RLS, Aradu.672VX, Aradu.6XK1C, Aradu.7P3IN, Aradu.9L36R, Aradu.AA2QE, Aradu.B0Q1E, Aradu.B4RFH, Aradu.C0153, Aradu.DSK3D, Aradu.F6HJK, Aradu.F6LZ6, Aradu.GPN3U, Aradu.H5DWF, Aradu.HF9XD, Aradu.JT88E, Aradu.LI8IU, Aradu.M713F, Aradu.MCA4R,
Aradu.N1NH0, Aradu.PB145, Aradu.PW5N4, Aradu.Q5AP0, Aradu.RID4R, Aradu.RPS70, Aradu.T5QCT, Aradu.T9XH7, Aradu.TJ1PR, Aradu.TMI5W, Aradu.U7EQR, Aradu.W912S, Aradu.XY1U6, Aradu.Z156R, Aradu.Z839U
